Organism: Marinobacter daqiaonensis. Proteins placed by automatic annotation (unreviewed entries).

Sub-pathway: L-ectoine from L-aspartate 4-semialdehyde
Step 1 of 3: diaminobutyrate--2-oxoglutarate transaminase (EC 2.6.1.76). Genes: SAMN05216203_2369 (A0A1I6IJ15)
  L-2,4-diaminobutanoate + 2-oxoglutarate = L-aspartate 4-semialdehyde + L-glutamate [RHEA:11160]
Step 2 of 3: diaminobutyrate acetyltransferase (EC 2.3.1.178). Genes: ectA (SAMN05216203_2368, A0A1I6IIY8)
  L-2,4-diaminobutanoate + acetyl-CoA = (2S)-4-acetamido-2-aminobutanoate + CoA + H(+) [RHEA:16901]
Step 3 of 3: ectoine synthase (EC 4.2.1.108). Genes: ectC (SAMN05216203_2295, A0A1I6IGV4)
  (2S)-4-acetamido-2-aminobutanoate = L-ectoine + H2O [RHEA:17281]

Pathway: ectoine biosynthesis (amine and polyamine biosynthesis) in Marinobacter daqiaonensis.
